Organism: Aeromonas simiae. Proteins placed by automatic annotation (unreviewed entries).

Sub-pathway: acetyl-CoA from acetate
Step 1 of 2: acetate kinase (EC 2.7.2.1). Genes: ackA (FE240_02795, A0A5J6WRI3), ackA (FE240_03035, A0A5J6WU69)
  acetate + ATP = acetyl phosphate + ADP [RHEA:11352]
Step 2 of 2: phosphate acetyltransferase (EC 2.3.1.8). Genes: FE240_02790 (A0A5J6WWS1)
  acetyl-CoA + phosphate = acetyl phosphate + CoA [RHEA:19521]

Pathway: acetyl-CoA biosynthesis (metabolic intermediate biosynthesis) in Aeromonas simiae.
